A KEGG organism pathway
Organism: Gimibacter soli (Prokaryotes > Bacteria > Alphaproteobacteria > Gimibacter)
Projected from a reference pathway through KEGG orthologs, so not all of it need apply to this organism.

Reaction sequence 1 (genes listed for only part of it):
1. L-Aspartate => 4-Phospho-L-aspartate. ATP + L-Aspartate <=> ADP + 4-Phospho-L-aspartate (R00480, EC 2.7.2.4). Catalysed by aspartate kinase: PH603_00080.
2. 4-Phospho-L-aspartate => L-Aspartate 4-semialdehyde. L-Aspartate 4-semialdehyde + Orthophosphate + NADP+ <=> 4-Phospho-L-aspartate + NADPH + H+ (R02291, EC 1.2.1.11). Catalysed by aspartate-semialdehyde dehydrogenase: PH603_15945.
3. L-Aspartate 4-semialdehyde <=> L-Homoserine. L-Homoserine + NAD+ <=> L-Aspartate 4-semialdehyde + NADH + H+ (R01773, EC 1.1.1.3). Catalysed by homoserine dehydrogenase: PH603_11230. Alternatively: L-Homoserine + NADP+ <=> L-Aspartate 4-semialdehyde + NADPH + H+ (R01775, EC 1.1.1.3). Catalysed by homoserine dehydrogenase: PH603_11230.
4. L-Homoserine <=> O-Succinyl-L-homoserine. Succinyl-CoA + L-Homoserine <=> CoA + O-Succinyl-L-homoserine (R01777, EC 2.3.1.46). Catalysed by homoserine O-acetyltransferase/O-succinyltransferase: PH603_04170, PH603_05360.
5. O-Succinyl-L-homoserine => L-Cystathionine. Reaction R03260. No gene is listed for this step.
6. From the product of step 3: L-Homoserine => O-Phospho-L-homoserine. Reaction R01771. No gene is listed for this step.
7. O-Phospho-L-homoserine => L-Cystathionine. Reaction R13363. No gene is listed for this step.
8. L-Cystathionine => L-Homocysteine. L-Cystathionine + H2O <=> L-Homocysteine + Ammonia + Pyruvate (R01286, EC 4.4.1.13). Catalysed by cysteine-S-conjugate beta-lyase: metC (PH603_11485).
9. L-Homocysteine => L-Methionine. 5-Methyltetrahydrofolate + L-Homocysteine <=> Tetrahydrofolate + L-Methionine (R00946, EC 2.1.1.13). Catalysed by 5-methyltetrahydrofolate--homocysteine methyltransferase: metH (PH603_07140).

Reaction sequence 2 (genes listed for only part of it):
1. L-Methionine => S-Adenosyl-L-methionine. Orthophosphate + Diphosphate + S-Adenosyl-L-methionine <=> ATP + L-Methionine + H2O (R00177, EC 2.5.1.6). Catalysed by S-adenosylmethionine synthetase: metK (PH603_00255).
2. S-Adenosyl-L-methionine => S-Adenosyl-L-homocysteine. S-Adenosyl-L-methionine + DNA cytosine <=> S-Adenosyl-L-homocysteine + 5-Methylcytosine in DNA (R04858, EC 2.1.1.37). Catalysed by DNA (cytosine-5)-methyltransferase 1: PH603_03645.
3. S-Adenosyl-L-homocysteine => L-Homocysteine. S-Adenosyl-L-homocysteine + H2O <=> Adenosine + L-Homocysteine (R00192, EC 3.13.2.1). Catalysed by adenosylhomocysteinase: ahcY (PH603_00260).
4. L-Serine + L-Homocysteine => L-Cystathionine. Reaction R01290. No gene is listed for this step.

Further reactions:
5'-Methylthioadenosine => S-Methyl-5-thio-D-ribose 1-phosphate. 5'-Methylthioadenosine + Orthophosphate <=> Adenine + S-Methyl-5-thio-D-ribose 1-phosphate (R01402, EC 2.4.2.28). Catalysed by purine-nucleoside/S-methyl-5'-thioadenosine phosphorylase / adenosine deaminase: PH603_05310.
L-Serine <=> O-Acetyl-L-serine. L-Serine + Acetyl-CoA <=> O-Acetyl-L-serine + CoA (R00586, EC 2.3.1.30). Catalysed by serine O-acetyltransferase: PH603_00860.
L-Methionine => Methanethiol. L-Methionine + H2O <=> Methanethiol + Ammonia + 2-Oxobutanoate (R00654, EC 4.4.1.11). Catalysed by methionine-gamma-lyase: PH603_06190.
5'-Methylthioadenosine => 5'-S-Methyl-5'-thioinosine. 5'-Methylthioadenosine + H2O <=> 5'-S-Methyl-5'-thioinosine + Ammonia (R09660, EC 3.5.4.31). Catalysed by 5-methylthioadenosine/S-adenosylhomocysteine deaminase: PH603_06865.
S-Adenosyl-L-methionine => N-Acyl-L-homoserine lactone + 5'-Methylthioadenosine. Acyl-[acyl-carrier protein] + S-Adenosyl-L-methionine <=> Acyl-carrier protein + 5'-Methylthioadenosine + N-Acyl-L-homoserine lactone (R08940, EC 2.3.1.184). Catalysed by acyl homoserine lactone synthase: PH603_00215.
S-Inosyl-L-homocysteine => S-Adenosyl-L-homocysteine. S-Adenosyl-L-homocysteine + H2O <=> S-Inosyl-L-homocysteine + Ammonia (R00193, EC 3.5.4.28). Catalysed by 5-methylthioadenosine/S-adenosylhomocysteine deaminase: PH603_06865.
L-Homoserine => O-Acetyl-L-homoserine. Acetyl-CoA + L-Homoserine <=> CoA + O-Acetyl-L-homoserine (R01776, EC 2.3.1.31). Catalysed by homoserine O-acetyltransferase/O-succinyltransferase: PH603_04170, PH603_05360.
2-Oxobutanoate <=> (S)-2-Aminobutanoate. (S)-2-Aminobutanoate + 2-Oxoglutarate <=> 2-Oxobutanoate + L-Glutamate (R10991, EC 2.6.1.42). Catalysed by branched-chain amino acid aminotransferase: PH603_13720.
(S)-2-Aminobutanoate => gamma-L-Glutamyl-L-2-aminobutyrate. ATP + L-Glutamate + (S)-2-Aminobutanoate <=> ADP + Orthophosphate + gamma-L-Glutamyl-L-2-aminobutyrate (R10993, EC 6.3.2.2). Catalysed by glutamate---cysteine ligase: PH603_14115.
O-Succinyl-L-homoserine => L-Homocysteine. O-Succinyl-L-homoserine + Hydrogen sulfide <=> L-Homocysteine + Succinate (R01288, EC 2.5.1.-). Catalysed by O-succinylhomoserine sulfhydrylase: metZ (PH603_02155).
L-Cysteine <=> Pyruvate. L-Cysteine + H2O <=> Hydrogen sulfide + Pyruvate + Ammonia (R00782, EC 4.4.1.13). Catalysed by cysteine-S-conjugate beta-lyase: metC.
3-Sulfino-L-alanine => 3-Sulfinylpyruvate. 3-Sulfino-L-alanine + 2-Oxoglutarate <=> 3-Sulfinylpyruvate + L-Glutamate (R02619, EC 2.6.1.1). Catalysed by aspartate aminotransferase: PH603_11705.
Mercaptopyruvate => Pyruvate. Mercaptopyruvate + Thioredoxin <=> Hydrogen sulfide + Pyruvate + Thioredoxin disulfide (R03105, EC 2.8.1.2). Catalysed by thiosulfate/3-mercaptopyruvate sulfurtransferase: sseA (PH603_11480).
L-Cysteine <=> Mercaptopyruvate. L-Cysteine + 2-Oxoglutarate <=> Mercaptopyruvate + Glutamate (R00896, EC 2.6.1.1). Catalysed by aspartate aminotransferase: PH603_11705.
L-Cysteate <=> 3-Sulfopyruvate. L-Cysteate + 2-Oxoglutarate <=> 3-Sulfopyruvate + L-Glutamate (R02433, EC 2.6.1.1). Catalysed by aspartate aminotransferase: PH603_11705.
L-Cysteine <=> D-Cysteine (R00903, EC 5.1.1.10). Catalysed by amino-acid racemase: PH603_01000.
L-Cystine => Thiocysteine. L-Cystine + H2O <=> Pyruvate + Ammonia + Thiocysteine (R02408, EC 4.4.1.13). Catalysed by cysteine-S-conjugate beta-lyase: metC.
L-Serine => Dehydroalanine. L-Serine <=> Dehydroalanine + H2O (R00590, EC 4.3.1.17). Catalysed by L-serine dehydratase: PH603_01010.
O-Phospho-L-serine <=> 3-Phosphonooxypyruvate. O-Phospho-L-serine + 2-Oxoglutarate <=> 3-Phosphonooxypyruvate + L-Glutamate (R04173, EC 2.6.1.52). Catalysed by phosphoserine aminotransferase: PH603_14635.
3-Phosphonooxypyruvate <=> 3-Phospho-D-glycerate. 3-Phospho-D-glycerate + NAD+ <=> 3-Phosphonooxypyruvate + NADH + H+ (R01513, EC 1.1.1.95). Catalysed by D-3-phosphoglycerate dehydrogenase / 2-oxoglutarate reductase: serA (PH603_14630).
L-Methionine S-oxide => L-Methionine. L-Methionine + Thioredoxin disulfide + H2O <=> L-Methionine S-oxide + Thioredoxin (R02025, EC 1.8.4.14). Catalysed by L-methionine (R)-S-oxide reductase: PH603_06160.
(2R)-3-Sulfolactate <=> 3-Sulfopyruvate. (2R)-3-Sulfolactate + NAD+ <=> 3-Sulfopyruvate + NADH + H+ (R07136, EC 1.1.1.37). Catalysed by malate dehydrogenase: mdh (PH603_15855).

Other genes on the map:
cysK (PH603_00855): cysteine synthase
PH603_08965: cysteine synthase

Name of this pathway: Cysteine and methionine metabolism - Gimibacter soli
KEGG pathway gso00270
Class: Metabolism > Amino acid metabolism

Cysteine and methionine are sulfur-containing amino acids. Cysteine is synthesized from serine through different pathways in different organism groups. In bacteria and plants, cysteine is converted from serine (via acetylserine) by transfer of hydrogen sulfide. In animals, methionine-derived homocysteine is used as sulfur source and its condensation product with serine (cystathionine) is converted to cysteine. Cysteine is metabolized to pyruvate in multiple routes. Methionine is an essential amino acid, which animals cannot synthesize. In bacteria and plants, methionine is synthesized from aspartate. S-Adenosylmethionine (SAM), synthesized from methionine and ATP, is a methyl group donor in many important transfer reactions including DNA methylation for regulation of gene expression. SAM may also be used to regenerate methionine in the methionine salvage pathway.

Modules complete in this genome:
Cysteine biosynthesis, serine => cysteine (M00021)
